Organism: Vaccinium macrocarpon
Source: MapMan bin assignment (PLAZA 5.0)

Ligase (2):
vmacro17274 vmacro17275

Ligase (1):
vmacro16401

Ligase (2):
vmacro00605, vmacro08154

Ligase (3):
vmacro00845, vmacro00925, vmacro03670

Ligase (4):
vmacro23198, vmacro04243, vmacro06005, vmacro19871

Ligase (3):
vmacro06895 vmacro02776 vmacro11026

Ligase heterodimer (2):
vmacro21052, vmacro11113

Ligase (2):
vmacro09819, vmacro18594

Ligase (3):
vmacro04723 vmacro12777 vmacro04712

Ligase (4):
vmacro01191, vmacro09386, vmacro12521, vmacro22610

Ligase (2):
vmacro10846, vmacro07947

Ligase (2):
vmacro11047, vmacro00932

Ligase (4):
vmacro11878, vmacro12011, vmacro17413, vmacro22930

Ligase (2):
vmacro06728, vmacro18535

Ligase (3):
vmacro02810, vmacro07309, vmacro12026

Ligase (4):
vmacro05094, vmacro01935, vmacro20830, vmacro05095

Ligase (6):
vmacro21346, vmacro21309, vmacro11194, vmacro10575, vmacro23399, vmacro20722

Ligase (1):
vmacro10571

Ligase (3):
vmacro04605 vmacro16288 vmacro19804

Amidotransferase complex (4):
vmacro08276, vmacro12422, vmacro08564, vmacro12423

Ligase (2):
vmacro16759, vmacro19189

MapMan bin: Protein biosynthesis > aminoacyl-tRNA synthetase activities
Identifier: 17.2
Parent bin: Protein biosynthesis
Child terms with annotated genes: Protein biosynthesis > aminoacyl-tRNA synthetase activities > alanine-tRNA ligase (2); Protein biosynthesis > aminoacyl-tRNA synthetase activities > histidine-tRNA ligase (1); Protein biosynthesis > aminoacyl-tRNA synthetase activities > isoleucine-tRNA ligase (2); Protein biosynthesis > aminoacyl-tRNA synthetase activities > leucine-tRNA ligase (3); Protein biosynthesis > aminoacyl-tRNA synthetase activities > lysine-tRNA ligase (4); Protein biosynthesis > aminoacyl-tRNA synthetase activities > methionine-tRNA ligase (3); Protein biosynthesis > aminoacyl-tRNA synthetase activities > phenylalanine-tRNA ligase heterodimer (2); Protein biosynthesis > aminoacyl-tRNA synthetase activities > proline-tRNA ligase (2); Protein biosynthesis > aminoacyl-tRNA synthetase activities > serine-tRNA ligase (3); Protein biosynthesis > aminoacyl-tRNA synthetase activities > threonine-tRNA ligase (4); Protein biosynthesis > aminoacyl-tRNA synthetase activities > arginine-tRNA ligase (2); Protein biosynthesis > aminoacyl-tRNA synthetase activities > tryptophan-tRNA ligase (2); Protein biosynthesis > aminoacyl-tRNA synthetase activities > tyrosine-tRNA ligase (4); Protein biosynthesis > aminoacyl-tRNA synthetase activities > valine-tRNA ligase (2); Protein biosynthesis > aminoacyl-tRNA synthetase activities > asparagine-tRNA ligase (3); Protein biosynthesis > aminoacyl-tRNA synthetase activities > aspartate-tRNA ligase (4); Protein biosynthesis > aminoacyl-tRNA synthetase activities > cysteine-tRNA ligase (6); Protein biosynthesis > aminoacyl-tRNA synthetase activities > glutamine-tRNA ligase (1); Protein biosynthesis > aminoacyl-tRNA synthetase activities > glutamate-tRNA ligase (3); Protein biosynthesis > aminoacyl-tRNA synthetase activities > glutamyl-tRNA-dependent amidotransferase complex (4); Protein biosynthesis > aminoacyl-tRNA synthetase activities > glycine-tRNA ligase (2)
